Organism: Streptomyces lunaelactis. Proteins placed by automatic annotation (unreviewed entries).

Other members. Genes: shc (SLUN_34175, A0A2R4TBK7)

Pathway: hopanoid biosynthesis (secondary metabolite biosynthesis) in Streptomyces lunaelactis.
